Gastric acid secretion - Delphinus delphis (saddleback dolphin)
KEGG pathway ddp04971
Organism: Delphinus delphis (saddleback dolphin) (Eukaryotes > Animals > Mammals > Artiodactyla)
Genes are placed on KEGG's reference pathway by orthology. The organism may not use every step.
Class: Organismal Systems > Digestive system

Gastric acid is a key factor in normal upper gastrointestinal functions, including protein digestion and calcium and iron absorption, as well as providing some protection against bacterial infections. The principal stimulants of acid secretion at the level of the parietal cell are histamine (paracrine), gastrin (hormonal), and acetycholine (ACh; neurocrine). Stimulation of acid secretion typically involves an initial elevation of intracellular calcium and cAMP, followed by activation of protein kinase cascades, which trigger the translocation of the proton pump, H+,K+-ATPase, from cytoplasmic tubulovesicles to the apical plasma membrane and thereby H+ secretion into the stomach lumen.

Interactions and regulation (reference wiring, genes placed by orthology):
  Acetylcholine activates CHRM3.
  CHRM3 activates GNAQ.
  GNAQ activates PLCB2 group (PLCB2, PLCB3, PLCB1, PLCB4).
  PLCB2 group activates D-myo-Inositol 1,4,5-trisphosphate.
  D-myo-Inositol 1,4,5-trisphosphate activates ITPR1/ITPR2.
  Diacylglycerol activates PLCB2 group and PRKCA/PRKCB/PRKCG.
  PRKCA/PRKCB/PRKCG activates EZR by phosphorylation.
  EZR binds ACTG1/ACTB/132439203 [ACTB_G1].
  CCKBR activates GNAQ.
  Calcium cation activates CALM3 group (CALM3, CALM1, CALML6, CALM2, 132418959 [CALM], 132419870 [CALM], 132431738 [CALM], 132440234 [CALM]).
  CALM3 group activates CAMK2A group (CAMK2A, CAMK2D, CAMK2B, CAMK2G) and MYLK3 group (MYLK3, MYLK, MYLK4, MYLK2).
  SST activates SSTR2.
  SSTR2 activates GNAI1/GNAI2/GNAI3.
  GNAI1/GNAI2/GNAI3 inhibits ADCY1 group (ADCY1, ADCY2, ADCY3, ADCY4, ADCY5, ADCY6, ADCY7, ADCY8, ADCY9).
  ADCY1 group activates 3',5'-Cyclic AMP.
  3',5'-Cyclic AMP activates PRKACA/PRKACB.
  3',5'-Cyclic AMP indirectly activates KCNE2/KCNQ1 and KCNJ1/KCNJ2/KCNJ10.
  PRKACA/PRKACB activates EZR by phosphorylation.
  Histamine activates HRH2.
  HRH2 activates GNAS/132438430 [GNAS].
  GNAS/132438430 [GNAS] activates ADCY1 group.

Genes:
  MYLK3 (132415897): (RefSeq) myosin light chain kinase 3 isoform X1 [K00907; EC 2.7.11.18]
  MYLK (132424751): (RefSeq) myosin light chain kinase, smooth muscle isoform X1 [K00907; EC 2.7.11.18]
  MYLK4 (132432880): (RefSeq) myosin light chain kinase family member 4 [K00907; EC 2.7.11.18]
  MYLK2 (132438564): (RefSeq) myosin light chain kinase 2, skeletal/cardiac muscle [K00907; EC 2.7.11.18]
  ATP1A3 (132417068): (RefSeq) sodium/potassium-transporting ATPase subunit alpha-3 isoform X1 [K01539; EC 7.2.2.13]
  ATP1A1 (132435705): (RefSeq) sodium/potassium-transporting ATPase subunit alpha-1 [K01539; EC 7.2.2.13]
  132438364: sodium/potassium-transporting ATPase subunit alpha-2 isoform X1 [K01539; EC 7.2.2.13]
  132438374: LOW QUALITY PROTEIN: sodium/potassium-transporting ATPase subunit alpha-4-like [K01539; EC 7.2.2.13]
  ATP1B2 (132415077): sodium/potassium-transporting ATPase subunit beta [K01540]
  ATP1B4 (132418559): sodium/potassium-transporting ATPase subunit beta [K01540]
  ATP1B3 (132425033): sodium/potassium-transporting ATPase subunit beta [K01540]
  ATP1B1 (132439375): sodium/potassium-transporting ATPase subunit beta [K01540]
  ATP4A (132416111): (RefSeq) potassium-transporting ATPase alpha chain 1 [K01542; EC 7.2.2.19]
  ATP4B (132413511): (RefSeq) potassium-transporting ATPase subunit beta [K01543; EC 7.2.2.19]
  CALM3 (132416799): (RefSeq) calmodulin-3 [K02183]
  132418959: calmodulin-like [K02183]
  132419870: calmodulin-like [K02183]
  CALM1 (132420053): (RefSeq) calmodulin-1 [K02183]
  132431738: calmodulin-1-like [K02183]
  CALML6 (132434171): (RefSeq) calmodulin-like protein 6 [K02183]
  CALM2 (132434924): (RefSeq) calmodulin-2 [K02183]
  132440234: calmodulin-1-like [K02183]
  PRKCA (132414178): (RefSeq) protein kinase C alpha type [K02677; EC 2.7.11.13]
  CHRM3 (132439475): muscarinic acetylcholine receptor M3 [K04131]
  HRH2 (132421932): histamine receptor H2 [K04150]
  CCKBR (132429092): cholecystokinin B receptor [K04195]
  SSTR2 (132414055): somatostatin receptor 2 [K04218]
  PRKACA (132422814): (RefSeq) cAMP-dependent protein kinase catalytic subunit alpha [K04345; EC 2.7.11.11]
  PRKACB (132433502): (RefSeq) cAMP-dependent protein kinase catalytic subunit beta isoform X1 [K04345; EC 2.7.11.11]
  CAMK2A (132423150): (RefSeq) calcium/calmodulin-dependent protein kinase type II subunit alpha [K04515; EC 2.7.11.17]
  CAMK2D (132426126): (RefSeq) calcium/calmodulin-dependent protein kinase type II subunit delta isoform X1 [K04515; EC 2.7.11.17]
  CAMK2B (132430883): (RefSeq) calcium/calmodulin-dependent protein kinase type II subunit beta isoform X1 [K04515; EC 2.7.11.17]
  CAMK2G (132439917): (RefSeq) calcium/calmodulin-dependent protein kinase type II subunit gamma isoform X1 [K04515; EC 2.7.11.17]
  GNAI1 (132430954): guanine nucleotide-binding protein G(i) subunit alpha [K04630]
  GNAI2 (132432317): guanine nucleotide-binding protein G(i) subunit alpha [K04630]
  GNAI3 (132434964): guanine nucleotide-binding protein G(i) subunit alpha [K04630]
  132438430: guanine nucleotide-binding protein G(s) subunit alpha [K04632]
  GNAS (132438972): guanine nucleotide-binding protein G(s) subunit alpha [K04632]
  GNAQ (132427279): guanine nucleotide-binding protein G(q) subunit alpha [K04634]
  KCNE2 (132423967): potassium voltage-gated channel Isk-related subfamily E member 2 [K04896]
  KCNK2 (132413078): potassium channel subfamily K member 2 [K04913]
  KCNK10 (132420066): potassium channel subfamily K member 10 [K04920]
  KCNQ1 (132430169): potassium voltage-gated channel KQT-like subfamily member 1 [K04926]
  ITPR1 (132432469): inositol 1,4,5-triphosphate receptor type 1 [K04958]
  ITPR2 (132433561): inositol 1,4,5-triphosphate receptor type 2 [K04959]
  KCNJ1 (132428903): potassium inwardly-rectifying channel subfamily J member 1 [K04995]
  KCNJ2 (132415366): potassium inwardly-rectifying channel subfamily J member 2 [K04996]
  KCNJ10 (132438347): potassium inwardly-rectifying channel subfamily J member 10 [K05003]
  CFTR (132431159): (RefSeq) cystic fibrosis transmembrane conductance regulator [K05031; EC 5.6.1.6]
  SST (132424155): somatostatin [K05237]
  ACTG1 (132414321): (RefSeq) actin, cytoplasmic 2 [K05692]
  ACTB (132438365): (RefSeq) actin, cytoplasmic 1 [K05692]
  132439203: actin, cytoplasmic 1-like [K05692]
  SLC9A1 (132428815): solute carrier family 9 (sodium/hydrogen exchanger), member 1 [K05742]
  PLCB2 (132420504): (RefSeq) 1-phosphatidylinositol 4,5-bisphosphate phosphodiesterase beta-2 isoform X2 [K05858; EC 3.1.4.11]
  PLCB3 (132430028): (RefSeq) 1-phosphatidylinositol 4,5-bisphosphate phosphodiesterase beta-3 isoform X1 [K05858; EC 3.1.4.11]
  PLCB1 (132437790): (RefSeq) 1-phosphatidylinositol 4,5-bisphosphate phosphodiesterase beta-1 isoform X1 [K05858; EC 3.1.4.11]
  PLCB4 (132437791): (RefSeq) 1-phosphatidylinositol 4,5-bisphosphate phosphodiesterase beta-4 [K05858; EC 3.1.4.11]
  EZR (132436813): ezrin [K08007]
  ADCY1 (132430871): (RefSeq) adenylate cyclase type 1 [K08041; EC 4.6.1.1]
  ADCY2 (132423685): (RefSeq) adenylate cyclase type 2 [K08042; EC 4.6.1.1]
  ADCY3 (132435075): (RefSeq) adenylate cyclase type 3 [K08043; EC 4.6.1.1]
  ADCY4 (132420380): (RefSeq) adenylate cyclase type 4 [K08044; EC 4.6.1.1]
  ADCY5 (132424748): (RefSeq) adenylate cyclase type 5 [K08045; EC 4.6.1.1]
  ADCY6 (132433638): (RefSeq) adenylate cyclase type 6 [K08046; EC 4.6.1.1]
  ADCY7 (132417260): (RefSeq) adenylate cyclase type 7 [K08047; EC 4.6.1.1]
  ADCY8 (132440384): (RefSeq) adenylate cyclase type 8 [K08048; EC 4.6.1.1]
  ADCY9 (132437968): (RefSeq) adenylate cyclase type 9 [K08049; EC 4.6.1.1]
  SLC4A2 (132431301): solute carrier family 4 (anion exchanger), member 2 [K13855]
  SLC9A4 (132435551): solute carrier family 9 (sodium/hydrogen exchanger), member 4 [K13961]
  CA2 (132413097): (RefSeq) carbonic anhydrase 2 [K18245; EC 4.2.1.1]
  PRKCB (132438084): (RefSeq) protein kinase C beta type isoform X1 [K19662; EC 2.7.11.13]
  PRKCG (132416660): (RefSeq) protein kinase C gamma type [K19663; EC 2.7.11.13]
